# Oropetium_20150105_04419 targets (part 4 of 4)

Organism: Oropetium thomaeum
Source: PlantRegMap
Method: promoter scan with the factor's binding motif, no further support

Genes with the motif in their promoter, continued:
Oropetium_20150105_21794, Oropetium_20150105_21823, Oropetium_20150105_21828, Oropetium_20150105_21831, Oropetium_20150105_21839, Oropetium_20150105_21840, Oropetium_20150105_21853, Oropetium_20150105_21854, Oropetium_20150105_21855, Oropetium_20150105_21857, Oropetium_20150105_21868, Oropetium_20150105_21871, Oropetium_20150105_21877, Oropetium_20150105_21878, Oropetium_20150105_21893, Oropetium_20150105_21899, Oropetium_20150105_21900, Oropetium_20150105_21903, Oropetium_20150105_21908, Oropetium_20150105_21918, Oropetium_20150105_21921, Oropetium_20150105_21923, Oropetium_20150105_21925, Oropetium_20150105_21930, Oropetium_20150105_21931,
Oropetium_20150105_21937, Oropetium_20150105_21941, Oropetium_20150105_21944, Oropetium_20150105_21946, Oropetium_20150105_21992, Oropetium_20150105_21994, Oropetium_20150105_22008, Oropetium_20150105_22014, Oropetium_20150105_22018, Oropetium_20150105_22022, Oropetium_20150105_22030, Oropetium_20150105_22041, Oropetium_20150105_22044, Oropetium_20150105_22046, Oropetium_20150105_22051, Oropetium_20150105_22066, Oropetium_20150105_22070, Oropetium_20150105_22076, Oropetium_20150105_22080, Oropetium_20150105_22081, Oropetium_20150105_22082, Oropetium_20150105_22084, Oropetium_20150105_22092, Oropetium_20150105_22093, Oropetium_20150105_22114,
Oropetium_20150105_22115, Oropetium_20150105_22119, Oropetium_20150105_22124, Oropetium_20150105_22125, Oropetium_20150105_22126, Oropetium_20150105_22139, Oropetium_20150105_22142, Oropetium_20150105_22149, Oropetium_20150105_22150, Oropetium_20150105_22151, Oropetium_20150105_22156, Oropetium_20150105_22160, Oropetium_20150105_22163, Oropetium_20150105_22175, Oropetium_20150105_22177, Oropetium_20150105_22179, Oropetium_20150105_22185, Oropetium_20150105_22190, Oropetium_20150105_22191, Oropetium_20150105_22206, Oropetium_20150105_22211, Oropetium_20150105_22221, Oropetium_20150105_22224, Oropetium_20150105_22240, Oropetium_20150105_22252,
Oropetium_20150105_22256, Oropetium_20150105_22271, Oropetium_20150105_22272, Oropetium_20150105_22276, Oropetium_20150105_22297, Oropetium_20150105_22302, Oropetium_20150105_22307, Oropetium_20150105_22317, Oropetium_20150105_22339, Oropetium_20150105_22350, Oropetium_20150105_22355, Oropetium_20150105_22359, Oropetium_20150105_22369, Oropetium_20150105_22373, Oropetium_20150105_22380, Oropetium_20150105_22388, Oropetium_20150105_22405, Oropetium_20150105_22407, Oropetium_20150105_22408, Oropetium_20150105_22409, Oropetium_20150105_22422, Oropetium_20150105_22425, Oropetium_20150105_22427, Oropetium_20150105_22430, Oropetium_20150105_22445,
Oropetium_20150105_22452, Oropetium_20150105_22455, Oropetium_20150105_22456, Oropetium_20150105_22463, Oropetium_20150105_22464, Oropetium_20150105_22465, Oropetium_20150105_22470, Oropetium_20150105_22472, Oropetium_20150105_22484, Oropetium_20150105_22489, Oropetium_20150105_22514, Oropetium_20150105_22527, Oropetium_20150105_22528, Oropetium_20150105_22539, Oropetium_20150105_22551, Oropetium_20150105_22556, Oropetium_20150105_22567, Oropetium_20150105_22574, Oropetium_20150105_22576, Oropetium_20150105_22582, Oropetium_20150105_22587, Oropetium_20150105_22592, Oropetium_20150105_22593, Oropetium_20150105_22598, Oropetium_20150105_22599,
Oropetium_20150105_22624, Oropetium_20150105_22634, Oropetium_20150105_22644, Oropetium_20150105_22648, Oropetium_20150105_22649, Oropetium_20150105_22650, Oropetium_20150105_22665, Oropetium_20150105_22668, Oropetium_20150105_22672, Oropetium_20150105_22679, Oropetium_20150105_22701, Oropetium_20150105_22702, Oropetium_20150105_22722, Oropetium_20150105_22727, Oropetium_20150105_22732, Oropetium_20150105_22761, Oropetium_20150105_22765, Oropetium_20150105_22766, Oropetium_20150105_22768, Oropetium_20150105_22772, Oropetium_20150105_22782, Oropetium_20150105_22807, Oropetium_20150105_22812, Oropetium_20150105_22813, Oropetium_20150105_22837,
Oropetium_20150105_22844, Oropetium_20150105_22845, Oropetium_20150105_22847, Oropetium_20150105_22862, Oropetium_20150105_22863, Oropetium_20150105_22876, Oropetium_20150105_22895, Oropetium_20150105_22896, Oropetium_20150105_22916, Oropetium_20150105_22917, Oropetium_20150105_22921, Oropetium_20150105_22928, Oropetium_20150105_22953, Oropetium_20150105_22958, Oropetium_20150105_22981, Oropetium_20150105_22989, Oropetium_20150105_23001, Oropetium_20150105_23004, Oropetium_20150105_23010, Oropetium_20150105_23014, Oropetium_20150105_23016, Oropetium_20150105_23023, Oropetium_20150105_23031, Oropetium_20150105_23033, Oropetium_20150105_23038,
Oropetium_20150105_23047, Oropetium_20150105_23049, Oropetium_20150105_23067, Oropetium_20150105_23068, Oropetium_20150105_23070, Oropetium_20150105_23079, Oropetium_20150105_23086, Oropetium_20150105_23087, Oropetium_20150105_23092, Oropetium_20150105_23109, Oropetium_20150105_23118, Oropetium_20150105_23123, Oropetium_20150105_23133, Oropetium_20150105_23140, Oropetium_20150105_23142, Oropetium_20150105_23143, Oropetium_20150105_23144, Oropetium_20150105_23156, Oropetium_20150105_23157, Oropetium_20150105_23163, Oropetium_20150105_23164, Oropetium_20150105_23197, Oropetium_20150105_23205, Oropetium_20150105_23215, Oropetium_20150105_23220,
Oropetium_20150105_23222, Oropetium_20150105_23225, Oropetium_20150105_23226, Oropetium_20150105_23234, Oropetium_20150105_23239, Oropetium_20150105_23243, Oropetium_20150105_23250, Oropetium_20150105_23252, Oropetium_20150105_23254, Oropetium_20150105_23257, Oropetium_20150105_23258, Oropetium_20150105_23262, Oropetium_20150105_23267, Oropetium_20150105_23270, Oropetium_20150105_23278, Oropetium_20150105_23281, Oropetium_20150105_23288, Oropetium_20150105_23289, Oropetium_20150105_23296, Oropetium_20150105_23312, Oropetium_20150105_23313, Oropetium_20150105_23322, Oropetium_20150105_23323, Oropetium_20150105_23327, Oropetium_20150105_23329,
Oropetium_20150105_23338, Oropetium_20150105_23339, Oropetium_20150105_23349, Oropetium_20150105_23355, Oropetium_20150105_23359, Oropetium_20150105_23363, Oropetium_20150105_23402, Oropetium_20150105_23405, Oropetium_20150105_23408, Oropetium_20150105_23419, Oropetium_20150105_23433, Oropetium_20150105_23437, Oropetium_20150105_23449, Oropetium_20150105_23465, Oropetium_20150105_23466, Oropetium_20150105_23470, Oropetium_20150105_23475, Oropetium_20150105_23479, Oropetium_20150105_23481, Oropetium_20150105_23485, Oropetium_20150105_23495, Oropetium_20150105_23516, Oropetium_20150105_23518, Oropetium_20150105_23520, Oropetium_20150105_23530,
Oropetium_20150105_23539, Oropetium_20150105_23542, Oropetium_20150105_23547, Oropetium_20150105_23558, Oropetium_20150105_23561, Oropetium_20150105_23568, Oropetium_20150105_23569, Oropetium_20150105_23570, Oropetium_20150105_23591, Oropetium_20150105_23597, Oropetium_20150105_23598, Oropetium_20150105_23599, Oropetium_20150105_23605, Oropetium_20150105_23606, Oropetium_20150105_23613, Oropetium_20150105_23618, Oropetium_20150105_23641, Oropetium_20150105_23645, Oropetium_20150105_23665, Oropetium_20150105_23669, Oropetium_20150105_23670, Oropetium_20150105_23676, Oropetium_20150105_23677, Oropetium_20150105_23680, Oropetium_20150105_23695,
Oropetium_20150105_23696, Oropetium_20150105_23697, Oropetium_20150105_23730, Oropetium_20150105_23740, Oropetium_20150105_23741, Oropetium_20150105_23750, Oropetium_20150105_23754, Oropetium_20150105_23755, Oropetium_20150105_23758, Oropetium_20150105_23761, Oropetium_20150105_23762, Oropetium_20150105_23774, Oropetium_20150105_23776, Oropetium_20150105_23785, Oropetium_20150105_23802, Oropetium_20150105_23814, Oropetium_20150105_23816, Oropetium_20150105_23817, Oropetium_20150105_23819, Oropetium_20150105_23823, Oropetium_20150105_23832, Oropetium_20150105_23838, Oropetium_20150105_23851, Oropetium_20150105_23852, Oropetium_20150105_23853,
Oropetium_20150105_23856, Oropetium_20150105_23857, Oropetium_20150105_23868, Oropetium_20150105_23872, Oropetium_20150105_23873, Oropetium_20150105_23881, Oropetium_20150105_23884, Oropetium_20150105_23885, Oropetium_20150105_23895, Oropetium_20150105_23911, Oropetium_20150105_23918, Oropetium_20150105_23919, Oropetium_20150105_23927, Oropetium_20150105_23930, Oropetium_20150105_23951, Oropetium_20150105_23956, Oropetium_20150105_23960, Oropetium_20150105_23968, Oropetium_20150105_23977, Oropetium_20150105_23985, Oropetium_20150105_23987, Oropetium_20150105_23989, Oropetium_20150105_23995, Oropetium_20150105_23998, Oropetium_20150105_24008,
Oropetium_20150105_24016, Oropetium_20150105_24032, Oropetium_20150105_24038, Oropetium_20150105_24046, Oropetium_20150105_24050, Oropetium_20150105_24057, Oropetium_20150105_24058, Oropetium_20150105_24068, Oropetium_20150105_24069, Oropetium_20150105_24082, Oropetium_20150105_24083, Oropetium_20150105_24084, Oropetium_20150105_24094, Oropetium_20150105_24123, Oropetium_20150105_24127, Oropetium_20150105_24128, Oropetium_20150105_24134, Oropetium_20150105_24135, Oropetium_20150105_24137, Oropetium_20150105_24138, Oropetium_20150105_24141, Oropetium_20150105_24144, Oropetium_20150105_24150, Oropetium_20150105_24154, Oropetium_20150105_24167,
Oropetium_20150105_24169, Oropetium_20150105_24177, Oropetium_20150105_24200, Oropetium_20150105_24219, Oropetium_20150105_24220, Oropetium_20150105_24223, Oropetium_20150105_24229, Oropetium_20150105_24248, Oropetium_20150105_24256, Oropetium_20150105_24259, Oropetium_20150105_24271, Oropetium_20150105_24283, Oropetium_20150105_24289, Oropetium_20150105_24302, Oropetium_20150105_24308, Oropetium_20150105_24309, Oropetium_20150105_24329, Oropetium_20150105_24339, Oropetium_20150105_24344, Oropetium_20150105_24348, Oropetium_20150105_24361, Oropetium_20150105_24385, Oropetium_20150105_24389, Oropetium_20150105_24436, Oropetium_20150105_24440,
Oropetium_20150105_24444, Oropetium_20150105_24447, Oropetium_20150105_24450, Oropetium_20150105_24451, Oropetium_20150105_24457, Oropetium_20150105_24458, Oropetium_20150105_24461, Oropetium_20150105_24464, Oropetium_20150105_24492, Oropetium_20150105_24501, Oropetium_20150105_24508, Oropetium_20150105_24512, Oropetium_20150105_24513, Oropetium_20150105_24520, Oropetium_20150105_24523, Oropetium_20150105_24528, Oropetium_20150105_24532, Oropetium_20150105_24549, Oropetium_20150105_24550, Oropetium_20150105_24553, Oropetium_20150105_24568, Oropetium_20150105_24570, Oropetium_20150105_24577, Oropetium_20150105_24581, Oropetium_20150105_24587,
Oropetium_20150105_24606, Oropetium_20150105_24607, Oropetium_20150105_24627, Oropetium_20150105_24633, Oropetium_20150105_24635, Oropetium_20150105_24636, Oropetium_20150105_24642, Oropetium_20150105_24644, Oropetium_20150105_24665, Oropetium_20150105_24682, Oropetium_20150105_24685, Oropetium_20150105_24693, Oropetium_20150105_24695, Oropetium_20150105_24703, Oropetium_20150105_24707, Oropetium_20150105_24713, Oropetium_20150105_24724, Oropetium_20150105_24729, Oropetium_20150105_24738, Oropetium_20150105_24740, Oropetium_20150105_24741, Oropetium_20150105_24754, Oropetium_20150105_24757, Oropetium_20150105_24762, Oropetium_20150105_24763,
Oropetium_20150105_24776, Oropetium_20150105_24780, Oropetium_20150105_24781, Oropetium_20150105_24785, Oropetium_20150105_24797, Oropetium_20150105_24804, Oropetium_20150105_24809, Oropetium_20150105_24824, Oropetium_20150105_24838, Oropetium_20150105_24844, Oropetium_20150105_24846, Oropetium_20150105_24872, Oropetium_20150105_24880, Oropetium_20150105_24882, Oropetium_20150105_24887, Oropetium_20150105_24892, Oropetium_20150105_24895, Oropetium_20150105_24908, Oropetium_20150105_24911, Oropetium_20150105_24914, Oropetium_20150105_24917, Oropetium_20150105_24930, Oropetium_20150105_24934, Oropetium_20150105_24952, Oropetium_20150105_24956,
Oropetium_20150105_24957, Oropetium_20150105_24958, Oropetium_20150105_24960, Oropetium_20150105_24970, Oropetium_20150105_24976, Oropetium_20150105_24977, Oropetium_20150105_24980, Oropetium_20150105_24981, Oropetium_20150105_24988, Oropetium_20150105_25004, Oropetium_20150105_25006, Oropetium_20150105_25013, Oropetium_20150105_25026, Oropetium_20150105_25032, Oropetium_20150105_25043, Oropetium_20150105_25068, Oropetium_20150105_25069, Oropetium_20150105_25071, Oropetium_20150105_25075, Oropetium_20150105_25076, Oropetium_20150105_25081, Oropetium_20150105_25083, Oropetium_20150105_25089, Oropetium_20150105_25091, Oropetium_20150105_25092,
Oropetium_20150105_25099, Oropetium_20150105_25102, Oropetium_20150105_25113, Oropetium_20150105_25119, Oropetium_20150105_25120, Oropetium_20150105_25136, Oropetium_20150105_25162, Oropetium_20150105_25167, Oropetium_20150105_25172, Oropetium_20150105_25173, Oropetium_20150105_25174, Oropetium_20150105_25184, Oropetium_20150105_25186, Oropetium_20150105_25197, Oropetium_20150105_25204, Oropetium_20150105_25206, Oropetium_20150105_25207, Oropetium_20150105_25223, Oropetium_20150105_25226, Oropetium_20150105_25228, Oropetium_20150105_25234, Oropetium_20150105_25238, Oropetium_20150105_25242, Oropetium_20150105_25257, Oropetium_20150105_25267,
Oropetium_20150105_25268, Oropetium_20150105_25271, Oropetium_20150105_25275, Oropetium_20150105_25276, Oropetium_20150105_25278, Oropetium_20150105_25293, Oropetium_20150105_25312, Oropetium_20150105_25317, Oropetium_20150105_25340, Oropetium_20150105_25345, Oropetium_20150105_25356, Oropetium_20150105_25366, Oropetium_20150105_25368, Oropetium_20150105_25371, Oropetium_20150105_25372, Oropetium_20150105_25375, Oropetium_20150105_25380, Oropetium_20150105_25381, Oropetium_20150105_25387, Oropetium_20150105_25400, Oropetium_20150105_25407, Oropetium_20150105_25420, Oropetium_20150105_25432, Oropetium_20150105_25454, Oropetium_20150105_25463,
Oropetium_20150105_25470, Oropetium_20150105_25486, Oropetium_20150105_25495, Oropetium_20150105_25497, Oropetium_20150105_25509, Oropetium_20150105_25510, Oropetium_20150105_25515, Oropetium_20150105_25517, Oropetium_20150105_25522, Oropetium_20150105_25524, Oropetium_20150105_25541, Oropetium_20150105_25547, Oropetium_20150105_25548, Oropetium_20150105_25549, Oropetium_20150105_25551, Oropetium_20150105_25556, Oropetium_20150105_25561, Oropetium_20150105_25562, Oropetium_20150105_25570, Oropetium_20150105_25596, Oropetium_20150105_25597, Oropetium_20150105_25604, Oropetium_20150105_25606, Oropetium_20150105_25611, Oropetium_20150105_25618,
Oropetium_20150105_25632, Oropetium_20150105_25640, Oropetium_20150105_25641, Oropetium_20150105_25656, Oropetium_20150105_25658, Oropetium_20150105_25668, Oropetium_20150105_25672, Oropetium_20150105_25674, Oropetium_20150105_25676, Oropetium_20150105_25705, Oropetium_20150105_25716, Oropetium_20150105_25735, Oropetium_20150105_25738, Oropetium_20150105_25752, Oropetium_20150105_25777, Oropetium_20150105_25781, Oropetium_20150105_25783, Oropetium_20150105_25792, Oropetium_20150105_25804, Oropetium_20150105_25809, Oropetium_20150105_25822, Oropetium_20150105_25828, Oropetium_20150105_25833, Oropetium_20150105_25841, Oropetium_20150105_25853,
Oropetium_20150105_25857, Oropetium_20150105_25874, Oropetium_20150105_25882, Oropetium_20150105_25883, Oropetium_20150105_25900, Oropetium_20150105_25901, Oropetium_20150105_25917, Oropetium_20150105_25928, Oropetium_20150105_25931, Oropetium_20150105_25938, Oropetium_20150105_25963, Oropetium_20150105_25969, Oropetium_20150105_25971, Oropetium_20150105_25980, Oropetium_20150105_25986, Oropetium_20150105_26003, Oropetium_20150105_26009, Oropetium_20150105_26016, Oropetium_20150105_26018, Oropetium_20150105_26025, Oropetium_20150105_26027, Oropetium_20150105_26043, Oropetium_20150105_26051, Oropetium_20150105_26052, Oropetium_20150105_26055,
Oropetium_20150105_26057, Oropetium_20150105_26061, Oropetium_20150105_26080, Oropetium_20150105_26083, Oropetium_20150105_26096, Oropetium_20150105_26126, Oropetium_20150105_26127, Oropetium_20150105_26130, Oropetium_20150105_26134, Oropetium_20150105_26136, Oropetium_20150105_26137, Oropetium_20150105_26140, Oropetium_20150105_26142, Oropetium_20150105_26161, Oropetium_20150105_26168, Oropetium_20150105_26170, Oropetium_20150105_26185, Oropetium_20150105_26195, Oropetium_20150105_26210, Oropetium_20150105_26211, Oropetium_20150105_26229, Oropetium_20150105_26234, Oropetium_20150105_26239, Oropetium_20150105_26246, Oropetium_20150105_26249,
Oropetium_20150105_26259, Oropetium_20150105_26268, Oropetium_20150105_26274, Oropetium_20150105_26288, Oropetium_20150105_26294, Oropetium_20150105_26305, Oropetium_20150105_26308, Oropetium_20150105_26317, Oropetium_20150105_26342, Oropetium_20150105_26353, Oropetium_20150105_26359, Oropetium_20150105_26360, Oropetium_20150105_26386, Oropetium_20150105_26387, Oropetium_20150105_26403, Oropetium_20150105_26404, Oropetium_20150105_26405, Oropetium_20150105_26406, Oropetium_20150105_26409, Oropetium_20150105_26411, Oropetium_20150105_26419, Oropetium_20150105_26426, Oropetium_20150105_26427, Oropetium_20150105_26428, Oropetium_20150105_26437,
Oropetium_20150105_26438, Oropetium_20150105_26446, Oropetium_20150105_26453, Oropetium_20150105_26458, Oropetium_20150105_26459, Oropetium_20150105_26461, Oropetium_20150105_26462, Oropetium_20150105_26480, Oropetium_20150105_26483, Oropetium_20150105_26484, Oropetium_20150105_26495, Oropetium_20150105_26496, Oropetium_20150105_26497, Oropetium_20150105_26500, Oropetium_20150105_26501, Oropetium_20150105_26513, Oropetium_20150105_26516, Oropetium_20150105_26522, Oropetium_20150105_26523, Oropetium_20150105_26528, Oropetium_20150105_26534, Oropetium_20150105_26538, Oropetium_20150105_26544, Oropetium_20150105_26552, Oropetium_20150105_26554,
Oropetium_20150105_26568, Oropetium_20150105_26569, Oropetium_20150105_26570, Oropetium_20150105_26571, Oropetium_20150105_26573, Oropetium_20150105_26575, Oropetium_20150105_26576, Oropetium_20150105_26579, Oropetium_20150105_26582, Oropetium_20150105_26585, Oropetium_20150105_26586, Oropetium_20150105_26610, Oropetium_20150105_26613, Oropetium_20150105_26624, Oropetium_20150105_26626, Oropetium_20150105_26646, Oropetium_20150105_26650, Oropetium_20150105_26664, Oropetium_20150105_26667, Oropetium_20150105_26668, Oropetium_20150105_26672, Oropetium_20150105_26673, Oropetium_20150105_26684, Oropetium_20150105_26691, Oropetium_20150105_26693,
Oropetium_20150105_26695, Oropetium_20150105_26704, Oropetium_20150105_26710, Oropetium_20150105_26717, Oropetium_20150105_26727, Oropetium_20150105_26732, Oropetium_20150105_26739, Oropetium_20150105_26750, Oropetium_20150105_26760, Oropetium_20150105_26762, Oropetium_20150105_26772, Oropetium_20150105_26773, Oropetium_20150105_26780, Oropetium_20150105_26791, Oropetium_20150105_26793, Oropetium_20150105_26807, Oropetium_20150105_26822, Oropetium_20150105_26828, Oropetium_20150105_26838, Oropetium_20150105_26851, Oropetium_20150105_26888, Oropetium_20150105_26892, Oropetium_20150105_26898, Oropetium_20150105_26902, Oropetium_20150105_26908,
Oropetium_20150105_26914, Oropetium_20150105_26918, Oropetium_20150105_26924, Oropetium_20150105_26940, Oropetium_20150105_26952, Oropetium_20150105_26959, Oropetium_20150105_26960, Oropetium_20150105_26966, Oropetium_20150105_26970, Oropetium_20150105_26972, Oropetium_20150105_26975, Oropetium_20150105_26981, Oropetium_20150105_26982, Oropetium_20150105_26988, Oropetium_20150105_27003, Oropetium_20150105_27031, Oropetium_20150105_27047, Oropetium_20150105_27048, Oropetium_20150105_27061, Oropetium_20150105_27062, Oropetium_20150105_27075, Oropetium_20150105_27077, Oropetium_20150105_27085, Oropetium_20150105_27090, Oropetium_20150105_27091,
Oropetium_20150105_27103, Oropetium_20150105_27106, Oropetium_20150105_27127, Oropetium_20150105_27132, Oropetium_20150105_27138, Oropetium_20150105_27140, Oropetium_20150105_27144, Oropetium_20150105_27148, Oropetium_20150105_27152, Oropetium_20150105_27164, Oropetium_20150105_27172, Oropetium_20150105_27175, Oropetium_20150105_27192, Oropetium_20150105_27194, Oropetium_20150105_27198, Oropetium_20150105_27212, Oropetium_20150105_27214, Oropetium_20150105_27217, Oropetium_20150105_27218, Oropetium_20150105_27219, Oropetium_20150105_27222, Oropetium_20150105_27236, Oropetium_20150105_27237, Oropetium_20150105_27238, Oropetium_20150105_27257,
Oropetium_20150105_27258, Oropetium_20150105_27270, Oropetium_20150105_27274, Oropetium_20150105_27284, Oropetium_20150105_27285, Oropetium_20150105_27286, Oropetium_20150105_27297, Oropetium_20150105_27300, Oropetium_20150105_27310, Oropetium_20150105_27321, Oropetium_20150105_27327, Oropetium_20150105_27329, Oropetium_20150105_27331, Oropetium_20150105_27366, Oropetium_20150105_27408, Oropetium_20150105_27413, Oropetium_20150105_27417, Oropetium_20150105_27418, Oropetium_20150105_27424, Oropetium_20150105_27434, Oropetium_20150105_27445, Oropetium_20150105_27450, Oropetium_20150105_27473, Oropetium_20150105_27478, Oropetium_20150105_27484,
Oropetium_20150105_27502, Oropetium_20150105_27504, Oropetium_20150105_27542, Oropetium_20150105_27543, Oropetium_20150105_27544, Oropetium_20150105_27559, Oropetium_20150105_27588, Oropetium_20150105_27599, Oropetium_20150105_27626, Oropetium_20150105_27627, Oropetium_20150105_27650, Oropetium_20150105_27654, Oropetium_20150105_27655, Oropetium_20150105_27663, Oropetium_20150105_27675, Oropetium_20150105_27706, Oropetium_20150105_27714, Oropetium_20150105_27715, Oropetium_20150105_27718, Oropetium_20150105_27723, Oropetium_20150105_27735, Oropetium_20150105_27755, Oropetium_20150105_27757, Oropetium_20150105_27767, Oropetium_20150105_27777,
Oropetium_20150105_27793, Oropetium_20150105_27796, Oropetium_20150105_27797, Oropetium_20150105_27798, Oropetium_20150105_27801, Oropetium_20150105_27805, Oropetium_20150105_27816, Oropetium_20150105_27825, Oropetium_20150105_27833, Oropetium_20150105_27851, Oropetium_20150105_27852, Oropetium_20150105_27860, Oropetium_20150105_27868, Oropetium_20150105_27869, Oropetium_20150105_27878, Oropetium_20150105_27882, Oropetium_20150105_27884, Oropetium_20150105_27905, Oropetium_20150105_27916, Oropetium_20150105_27917, Oropetium_20150105_27924, Oropetium_20150105_27936, Oropetium_20150105_27949, Oropetium_20150105_27950, Oropetium_20150105_27951,
Oropetium_20150105_27953, Oropetium_20150105_27965, Oropetium_20150105_27967, Oropetium_20150105_27970, Oropetium_20150105_27975, Oropetium_20150105_27981, Oropetium_20150105_27985, Oropetium_20150105_28001, Oropetium_20150105_28032, Oropetium_20150105_28044, Oropetium_20150105_28067, Oropetium_20150105_28069, Oropetium_20150105_28071, Oropetium_20150105_28078, Oropetium_20150105_28087, Oropetium_20150105_28105, Oropetium_20150105_28118, Oropetium_20150105_28119, Oropetium_20150105_28125, Oropetium_20150105_28160, Oropetium_20150105_28161, Oropetium_20150105_28169, Oropetium_20150105_28181, Oropetium_20150105_28182, Oropetium_20150105_28183,
Oropetium_20150105_28184, Oropetium_20150105_28188, Oropetium_20150105_28195, Oropetium_20150105_28248, Oropetium_20150105_28253, Oropetium_20150105_28256, Oropetium_20150105_28286, Oropetium_20150105_28292, Oropetium_20150105_28293, Oropetium_20150105_28295, Oropetium_20150105_28300, Oropetium_20150105_28305, Oropetium_20150105_28314, Oropetium_20150105_28315, Oropetium_20150105_28321, Oropetium_20150105_28333, Oropetium_20150105_28335, Oropetium_20150105_28340, Oropetium_20150105_28344, Oropetium_20150105_28352, Oropetium_20150105_28364, Oropetium_20150105_28365, Oropetium_20150105_28374, Oropetium_20150105_28378, Oropetium_20150105_28381,
Oropetium_20150105_28404, Oropetium_20150105_28416, Oropetium_20150105_28437, Oropetium_20150105_28441
